Organism: Micrococcus terreus. Proteins placed by automatic annotation (unreviewed entries).

Sub-pathway: S-adenosyl-L-methionine from L-methionine
Step 1 of 1: methionine adenosyltransferase (EC 2.5.1.6). Genes: metK (SAMN04487966_10462, A0A1I7MK87)
  L-methionine + ATP + H2O = S-adenosyl-L-methionine + phosphate + diphosphate [RHEA:21080]

Pathway: S-adenosyl-L-methionine biosynthesis (amino-acid biosynthesis) in Micrococcus terreus.
